UDP-alpha-D-glucuronate biosynthesis in Oryzomicrobium terrae

Class: Nucleotide-sugar biosynthesis. Proteins placed by automatic annotation (unreviewed entries).

Sub-pathway: UDP-alpha-D-glucuronate from UDP-alpha-D-glucose
Step 1 of 1: UDP-glucose 6-dehydrogenase (EC 1.1.1.22). Genes: ugd (OTERR_21800, A0A5C1E9K8)
  UDP-alpha-D-glucose + 2 NAD(+) + H2O = UDP-alpha-D-glucuronate + 2 NADH + 3 H(+) [RHEA:23596]
